Pathway: Aminobenzoate degradation - Nocardiopsis flavescens
KEGG pathway nfe00627
Organism: Nocardiopsis flavescens (Prokaryotes > Bacteria > Actinomycetota > Nocardiopsis)
Derived from the reference map by orthology, which does not show that the pathway is active here.
Only part of this genome's gene assignments is listed here.
Class: Metabolism > Xenobiotics biodegradation and metabolism

Reactions:
Benzamide => Benzoate. Benzamide + H2O <=> Benzoate + Ammonia (R05590, EC 3.5.1.4). Catalysed by amidase: HUT17_00695.
